Metabolic network bigg_iYO844 of Bacillus subtilis (strain 168): one group of reactions.

- Nitrite Reductase (NADH) (NTRIR2x): nitrite + 3 NADH + 5 H(+) => 3 NAD(+) + NH4(+) + 2 H2O [cytoplasm]. Genes: nasD and nasE
- Uricase (URIC): urate + O2 + 2 H2O => CO2 + H2O2 + allantoin [cytoplasm]. Genes: pucM or pucL
- GMP reductase (GMPR): GMP + NADPH + 2 H(+) => IMP + NADP(+) + NH4(+) [cytoplasm]. Genes: guaC

Group: Oxidoreductases: acting on other nitrogenous compounds as donors (EC 1.7)
